Organism: Rickettsia montanensis str. OSU 85-930. Proteins placed by automatic annotation (unreviewed entries).

Sub-pathway: heme A from heme O
Step 1 of 1: heme a synthase (EC 1.17.99.9). Genes: ctaA (MCI_05920, H8KCS0)
  Fe(II)-heme o + 2 A + H2O = Fe(II)-heme a + 2 AH2 [RHEA:63388]

Pathway: heme A biosynthesis (porphyrin-containing compound metabolism) in Rickettsia montanensis str. OSU 85-930.
